# Fatty acid biosynthesis - Enterocloster bolteae
KEGG pathway cbol00061
Organism: Enterocloster bolteae (Prokaryotes > Bacteria > Clostridia > Enterocloster)
Projected from a reference pathway through KEGG orthologs, so not all of it need apply to this organism.
Class: Metabolism > Lipid metabolism

[Fatty acid biosynthesis, elongation (module M00083, complete in this genome)]
1) Acetyl-[acyl-carrier protein] + Malonyl-[acyl-carrier protein] => Acetoacetyl-[acp]. Acetyl-[acyl-carrier protein] + Malonyl-[acyl-carrier protein] <=> Acetoacetyl-[acp] + CO2 + Acyl-carrier protein (R04355, EC 2.3.1.179). Catalysed by 3-oxoacyl-[acyl-carrier-protein] synthase II: fabF (CGC65_00400).
2) Acetoacetyl-[acp] <=> (3R)-3-Hydroxybutanoyl-[acyl-carrier protein]. (3R)-3-Hydroxybutanoyl-[acyl-carrier protein] + NADP+ <=> Acetoacetyl-[acp] + NADPH + H+ (R04533, EC 1.1.1.100). Catalysed by 3-oxoacyl-[acyl-carrier protein] reductase: CGC65_00395, CGC65_06710, CGC65_09825, CGC65_20160, CGC65_24800, CGC65_25905, CGC65_26370.
3) (3R)-3-Hydroxybutanoyl-[acyl-carrier protein] <=> But-2-enoyl-[acyl-carrier protein]. (3R)-3-Hydroxybutanoyl-[acyl-carrier protein] <=> But-2-enoyl-[acyl-carrier protein] + H2O (R04428, EC 4.2.1.59). Catalysed by 3-hydroxyacyl-[acyl-carrier-protein] dehydratase: fabZ (CGC65_00410).
4) But-2-enoyl-[acyl-carrier protein] <=> Butyryl-[acp]. Butyryl-[acp] + NAD+ <=> But-2-enoyl-[acyl-carrier protein] + NADH + H+ (R04429, EC 1.3.1.9). Catalysed by enoyl-[acyl-carrier protein] reductase II: CGC65_00385.
5) Butyryl-[acp] + Malonyl-[acyl-carrier protein] => 3-Oxohexanoyl-[acp]. Butyryl-[acp] + Malonyl-[acyl-carrier protein] <=> 3-Oxohexanoyl-[acp] + CO2 + Acyl-carrier protein (R04952, EC 2.3.1.179). Catalysed by 3-oxoacyl-[acyl-carrier-protein] synthase II: fabF.
6) 3-Oxohexanoyl-[acp] <=> (3R)-3-Hydroxyhexanoyl-[acyl-carrier protein]. (3R)-3-Hydroxyhexanoyl-[acyl-carrier protein] + NADP+ <=> 3-Oxohexanoyl-[acp] + NADPH + H+ (R04953, EC 1.1.1.100). Catalysed by 3-oxoacyl-[acyl-carrier protein] reductase: CGC65_00395, CGC65_06710, CGC65_09825, CGC65_20160, CGC65_24800, CGC65_25905, CGC65_26370.
7) (3R)-3-Hydroxyhexanoyl-[acyl-carrier protein] <=> trans-Hex-2-enoyl-[acp]. (3R)-3-Hydroxyhexanoyl-[acyl-carrier protein] <=> trans-Hex-2-enoyl-[acp] + H2O (R04954, EC 4.2.1.59). Catalysed by 3-hydroxyacyl-[acyl-carrier-protein] dehydratase: fabZ.
8) trans-Hex-2-enoyl-[acp] <=> Hexanoyl-[acp]. Hexanoyl-[acp] + NAD+ <=> trans-Hex-2-enoyl-[acp] + NADH + H+ (R04955, EC 1.3.1.9). Catalysed by enoyl-[acyl-carrier protein] reductase II: CGC65_00385.
9) Hexanoyl-[acp] + Malonyl-[acyl-carrier protein] => 3-Oxooctanoyl-[acp]. Hexanoyl-[acp] + Malonyl-[acyl-carrier protein] <=> 3-Oxooctanoyl-[acp] + CO2 + Acyl-carrier protein (R04957, EC 2.3.1.179). Catalysed by 3-oxoacyl-[acyl-carrier-protein] synthase II: fabF.
10) 3-Oxooctanoyl-[acp] <=> (3R)-3-Hydroxyoctanoyl-[acyl-carrier protein]. (3R)-3-Hydroxyoctanoyl-[acyl-carrier protein] + NADP+ <=> 3-Oxooctanoyl-[acp] + NADPH + H+ (R04536, EC 1.1.1.100). Catalysed by 3-oxoacyl-[acyl-carrier protein] reductase: CGC65_00395, CGC65_06710, CGC65_09825, CGC65_20160, CGC65_24800, CGC65_25905, CGC65_26370.
11) (3R)-3-Hydroxyoctanoyl-[acyl-carrier protein] <=> trans-Oct-2-enoyl-[acp]. (3R)-3-Hydroxyoctanoyl-[acyl-carrier protein] <=> trans-Oct-2-enoyl-[acp] + H2O (R04537, EC 4.2.1.59). Catalysed by 3-hydroxyacyl-[acyl-carrier-protein] dehydratase: fabZ.
12) trans-Oct-2-enoyl-[acp] <=> Octanoyl-[acp]. Octanoyl-[acp] + NAD+ <=> trans-Oct-2-enoyl-[acp] + NADH + H+ (R04958, EC 1.3.1.9). Catalysed by enoyl-[acyl-carrier protein] reductase II: CGC65_00385.
13) Octanoyl-[acp] + Malonyl-[acyl-carrier protein] => 3-Oxodecanoyl-[acp]. Octanoyl-[acp] + Malonyl-[acyl-carrier protein] <=> 3-Oxodecanoyl-[acp] + CO2 + Acyl-carrier protein (R04960, EC 2.3.1.179). Catalysed by 3-oxoacyl-[acyl-carrier-protein] synthase II: fabF.
14) 3-Oxodecanoyl-[acp] <=> (3R)-3-Hydroxydecanoyl-[acyl-carrier protein]. (3R)-3-Hydroxydecanoyl-[acyl-carrier protein] + NADP+ <=> 3-Oxodecanoyl-[acp] + NADPH (R04534, EC 1.1.1.100). Catalysed by 3-oxoacyl-[acyl-carrier protein] reductase: CGC65_00395, CGC65_06710, CGC65_09825, CGC65_20160, CGC65_24800, CGC65_25905, CGC65_26370.
15) (3R)-3-Hydroxydecanoyl-[acyl-carrier protein] <=> trans-Dec-2-enoyl-[acp]. (3R)-3-Hydroxydecanoyl-[acyl-carrier protein] <=> trans-Dec-2-enoyl-[acp] + H2O (R04535, EC 4.2.1.59). Catalysed by 3-hydroxyacyl-[acyl-carrier-protein] dehydratase: fabZ.
16) trans-Dec-2-enoyl-[acp] <=> Decanoyl-[acp]. Decanoyl-[acp] + NAD+ <=> trans-Dec-2-enoyl-[acp] + NADH + H+ (R04961, EC 1.3.1.9). Catalysed by enoyl-[acyl-carrier protein] reductase II: CGC65_00385.
17) Decanoyl-[acp] + Malonyl-[acyl-carrier protein] => 3-Oxododecanoyl-[acp]. Decanoyl-[acp] + Malonyl-[acyl-carrier protein] <=> 3-Oxododecanoyl-[acp] + CO2 + Acyl-carrier protein (R04963, EC 2.3.1.179). Catalysed by 3-oxoacyl-[acyl-carrier-protein] synthase II: fabF.
18) 3-Oxododecanoyl-[acp] <=> (3R)-3-Hydroxydodecanoyl-[acyl-carrier protein]. (3R)-3-Hydroxydodecanoyl-[acyl-carrier protein] + NADP+ <=> 3-Oxododecanoyl-[acp] + NADPH + H+ (R04964, EC 1.1.1.100). Catalysed by 3-oxoacyl-[acyl-carrier protein] reductase: CGC65_00395, CGC65_06710, CGC65_09825, CGC65_20160, CGC65_24800, CGC65_25905, CGC65_26370.
19) (3R)-3-Hydroxydodecanoyl-[acyl-carrier protein] <=> trans-Dodec-2-enoyl-[acp]. (3R)-3-Hydroxydodecanoyl-[acyl-carrier protein] <=> trans-Dodec-2-enoyl-[acp] + H2O (R04965, EC 4.2.1.59). Catalysed by 3-hydroxyacyl-[acyl-carrier-protein] dehydratase: fabZ.
20) trans-Dodec-2-enoyl-[acp] <=> Dodecanoyl-[acyl-carrier protein]. Dodecanoyl-[acyl-carrier protein] + NAD+ <=> trans-Dodec-2-enoyl-[acp] + NADH + H+ (R04724, EC 1.3.1.9). Catalysed by enoyl-[acyl-carrier protein] reductase II: CGC65_00385.
21) Dodecanoyl-[acyl-carrier protein] + Malonyl-[acyl-carrier protein] => 3-Oxotetradecanoyl-[acp]. Dodecanoyl-[acyl-carrier protein] + Malonyl-[acyl-carrier protein] <=> 3-Oxotetradecanoyl-[acp] + CO2 + Acyl-carrier protein (R04726, EC 2.3.1.179). Catalysed by 3-oxoacyl-[acyl-carrier-protein] synthase II: fabF.
22) 3-Oxotetradecanoyl-[acp] <=> (3R)-3-Hydroxytetradecanoyl-[acyl-carrier protein]. (3R)-3-Hydroxytetradecanoyl-[acyl-carrier protein] + NADP+ <=> 3-Oxotetradecanoyl-[acp] + NADPH + H+ (R04566, EC 1.1.1.100). Catalysed by 3-oxoacyl-[acyl-carrier protein] reductase: CGC65_00395, CGC65_06710, CGC65_09825, CGC65_20160, CGC65_24800, CGC65_25905, CGC65_26370.
23) (3R)-3-Hydroxytetradecanoyl-[acyl-carrier protein] <=> trans-Tetradec-2-enoyl-[acp]. (3R)-3-Hydroxytetradecanoyl-[acyl-carrier protein] <=> trans-Tetradec-2-enoyl-[acp] + H2O (R04568, EC 4.2.1.59). Catalysed by 3-hydroxyacyl-[acyl-carrier-protein] dehydratase: fabZ.
24) trans-Tetradec-2-enoyl-[acp] <=> Tetradecanoyl-[acp]. Tetradecanoyl-[acp] + NAD+ <=> trans-Tetradec-2-enoyl-[acp] + NADH + H+ (R04966, EC 1.3.1.9). Catalysed by enoyl-[acyl-carrier protein] reductase II: CGC65_00385.
25) Tetradecanoyl-[acp] + Malonyl-[acyl-carrier protein] => 3-Oxohexadecanoyl-[acp]. Tetradecanoyl-[acp] + Malonyl-[acyl-carrier protein] <=> 3-Oxohexadecanoyl-[acp] + CO2 + Acyl-carrier protein (R04968, EC 2.3.1.179). Catalysed by 3-oxoacyl-[acyl-carrier-protein] synthase II: fabF.
26) 3-Oxohexadecanoyl-[acp] <=> (3R)-3-Hydroxypalmitoyl-[acyl-carrier protein]. (3R)-3-Hydroxypalmitoyl-[acyl-carrier protein] + NADP+ <=> 3-Oxohexadecanoyl-[acp] + NADPH + H+ (R04543, EC 1.1.1.100). Catalysed by 3-oxoacyl-[acyl-carrier protein] reductase: CGC65_00395, CGC65_06710, CGC65_09825, CGC65_20160, CGC65_24800, CGC65_25905, CGC65_26370.
27) (3R)-3-Hydroxypalmitoyl-[acyl-carrier protein] <=> trans-Hexadec-2-enoyl-[acp]. (3R)-3-Hydroxypalmitoyl-[acyl-carrier protein] <=> trans-Hexadec-2-enoyl-[acp] + H2O (R04544, EC 4.2.1.59). Catalysed by 3-hydroxyacyl-[acyl-carrier-protein] dehydratase: fabZ.
28) trans-Hexadec-2-enoyl-[acp] <=> Hexadecanoyl-[acp]. Hexadecanoyl-[acp] + NAD+ <=> trans-Hexadec-2-enoyl-[acp] + NADH + H+ (R04969, EC 1.3.1.9). Catalysed by enoyl-[acyl-carrier protein] reductase II: CGC65_00385.

[Fatty acid biosynthesis, initiation (module M00082, partly present)]
1) Acetyl-CoA <=> Malonyl-CoA. ATP + Acetyl-CoA + HCO3- <=> ADP + Orthophosphate + Malonyl-CoA (R00742, EC 6.4.1.2). Catalysed by acetyl-CoA carboxylase, biotin carboxylase subunit: accC (CGC65_00415); acetyl-CoA carboxylase biotin carboxyl carrier protein: accB (CGC65_00405).
2) Malonyl-CoA => Malonyl-[acyl-carrier protein]. Malonyl-CoA + Acyl-carrier protein <=> CoA + Malonyl-[acyl-carrier protein] (R01626, EC 2.3.1.39). Catalysed by [acyl-carrier-protein] S-malonyltransferase: fabD (CGC65_00390).
3) From the substrate of step 1: Acetyl-CoA => Acetyl-[acyl-carrier protein]. Reaction R01624. No gene is listed for this step.
4) Acetyl-[acyl-carrier protein] + Malonyl-[acyl-carrier protein] => Acetoacetyl-[acp]. Reaction R04355 (fabF), as in step 1 of module M00083.
Alternative to steps 3-4: Acetyl-CoA + Malonyl-[acyl-carrier protein] => Acetoacetyl-[acp]. Acetyl-CoA + Malonyl-[acyl-carrier protein] <=> Acetoacetyl-[acp] + CoA + CO2 (R10707, EC 2.3.1.180). Catalysed by 3-oxoacyl-[acyl-carrier-protein] synthase III: CGC65_00375, CGC65_14930.

[Further reactions]
Hexadecanoic acid => Palmitoyl-CoA. ATP + Hexadecanoic acid + CoA <=> AMP + Palmitoyl-CoA + Diphosphate (R01280, EC 6.2.1.3). Catalysed by long-chain-fatty-acid---CoA ligase: CGC65_04225, CGC65_24760.
Acyl-[acyl-carrier protein] + Malonyl-[acyl-carrier protein] => 3-Oxoacyl-[acyl-carrier protein]. Acyl-[acyl-carrier protein] + Malonyl-[acyl-carrier protein] <=> 3-Oxoacyl-[acyl-carrier protein] + CO2 + Acyl-carrier protein (R02768, EC 2.3.1.179). Catalysed by 3-oxoacyl-[acyl-carrier-protein] synthase II: fabF.
3-Oxoacyl-[acyl-carrier protein] <=> (3R)-3-Hydroxyacyl-[acyl-carrier protein]. (3R)-3-Hydroxyacyl-[acyl-carrier protein] + NADP+ <=> 3-Oxoacyl-[acyl-carrier protein] + NADPH + H+ (R02767, EC 1.1.1.100). Catalysed by 3-oxoacyl-[acyl-carrier protein] reductase: CGC65_00395, CGC65_06710, CGC65_09825, CGC65_20160, CGC65_24800, CGC65_25905, CGC65_26370.
(3R)-3-Hydroxyacyl-[acyl-carrier protein] <=> trans-2,3-Dehydroacyl-[acyl-carrier protein]. (3R)-3-Hydroxyacyl-[acyl-carrier protein] <=> trans-2,3-Dehydroacyl-[acyl-carrier protein] + H2O (R10208, EC 4.2.1.59). Catalysed by 3-hydroxyacyl-[acyl-carrier-protein] dehydratase: fabZ.
trans-2,3-Dehydroacyl-[acyl-carrier protein] <=> Acyl-[acyl-carrier protein]. Acyl-[acyl-carrier protein] + NAD+ <=> trans-2,3-Dehydroacyl-[acyl-carrier protein] + NADH + H+ (R01403, EC 1.3.1.9). Catalysed by enoyl-[acyl-carrier protein] reductase II: CGC65_00385.
Hexadecanoyl-[acp] + Malonyl-[acyl-carrier protein] => 3-Oxostearoyl-[acp]. Hexadecanoyl-[acp] + Malonyl-[acyl-carrier protein] <=> 3-Oxostearoyl-[acp] + Acyl-carrier protein + CO2 (R07762, EC 2.3.1.179). Catalysed by 3-oxoacyl-[acyl-carrier-protein] synthase II: fabF.
3-Oxostearoyl-[acp] <=> (3R)-3-Hydroxyoctadecanoyl-[acyl-carrier protein]. 3-Oxostearoyl-[acp] + NADPH + H+ <=> (3R)-3-Hydroxyoctadecanoyl-[acyl-carrier protein] + NADP+ (R07763, EC 1.1.1.100). Catalysed by 3-oxoacyl-[acyl-carrier protein] reductase: CGC65_00395, CGC65_06710, CGC65_09825, CGC65_20160, CGC65_24800, CGC65_25905, CGC65_26370.
(3R)-3-Hydroxyoctadecanoyl-[acyl-carrier protein] <=> (2E)-Octadecenoyl-[acp]. (3R)-3-Hydroxyoctadecanoyl-[acyl-carrier protein] <=> (2E)-Octadecenoyl-[acp] + H2O (R07764, EC 2.3.1.-, 4.2.1.-). Catalysed by 3-hydroxyacyl-[acyl-carrier-protein] dehydratase: fabZ.
(2E)-Octadecenoyl-[acp] <=> Octadecanoyl-[acyl-carrier protein]. (2E)-Octadecenoyl-[acp] + NADH + H+ <=> Octadecanoyl-[acyl-carrier protein] + NAD+ (R07765, EC 1.3.1.9). Catalysed by enoyl-[acyl-carrier protein] reductase II: CGC65_00385.
Long-chain fatty acid => Long-chain acyl-CoA. ATP + Long-chain fatty acid + CoA <=> AMP + Diphosphate + Long-chain acyl-CoA (R00390, EC 6.2.1.3). Catalysed by long-chain-fatty-acid---CoA ligase: CGC65_04225, CGC65_24760.

[Other genes on the map]
acpP (CGC65_00380): acyl carrier protein [K02078]
CGC65_04220: acyl carrier protein [K02078]
acpP (CGC65_15545): acyl carrier protein [K02078]

[Modules complete in this genome]
beta-Oxidation, acyl-CoA synthesis (M00086)
Fatty acid biosynthesis, elongation (M00083)
